# Base excision repair - Vitis vinifera (wine grape)
KEGG pathway vvi03410
Organism: Vitis vinifera (wine grape) (Eukaryotes > Plants > Eudicots > Grape family)
Genes are placed on KEGG's reference pathway by orthology. The organism may not use every step.
Class: Genetic Information Processing > Replication and repair

## Genes
  100264280: N-glycosylase/DNA lyase OGG1 isoform X2 [K03660; EC 3.2.2.-, 4.2.99.18]
  100257083: putative DNA glycosylase At3g47830 isoform X1 [K10773; EC 3.2.2.-, 4.2.99.18]
  100268015: endonuclease III homolog 1, chloroplastic isoform X1 [K10773; EC 3.2.2.-, 4.2.99.18]
  100253025: uracil-DNA glycosylase, mitochondrial [K03648; EC 3.2.2.27]
  100265491: adenine DNA glycosylase [K03575; EC 3.2.2.31]
  100250307: DNA-3-methyladenine glycosylase isoform X2 [K03652; EC 3.2.2.21]
  100244192: methyl-CpG-binding domain protein 4-like protein isoform X1 [K10801; EC 3.2.2.-]
  100243613: polynucleotide 3'-phosphatase ZDP [K08073; EC 3.1.3.32, 2.7.1.78]
  100247070: tyrosyl-DNA phosphodiesterase 1 isoform X1 [K10862; EC 3.1.4.-]
  100248348: DNA polymerase lambda isoform X1 [K03512; EC 2.7.7.7, 4.2.99.-]
  100261796: poly [ADP-ribose] polymerase 1 [K24070; EC 2.4.2.30]
  100257212: poly [ADP-ribose] polymerase 2 isoform X1 [K28005; EC 2.4.2.30]
  100251949: protein ADP-ribosyltransferase PARP3 [K10798; EC 2.4.2.-]
  100249056: poly(ADP-ribose) glycohydrolase 1 isoform X1 [K07759; EC 3.2.1.143]
  100259037: transcription factor bHLH140 isoform X1 [K10863; EC 3.6.1.70, 3.6.1.71, 3.6.1.72]
  100266851: DNA-repair protein XRCC1 isoform X1 [K10803]
  100246530: DNA polymerase delta catalytic subunit isoform X1 [K02327; EC 2.7.7.7]
  100241865: DNA polymerase delta small subunit isoform X1 [K02328]
  100250468: uncharacterized protein LOC100250468 isoform X1 [K03504]
  100263057: uncharacterized protein LOC100263057 [K03505]
  100241432: DNA polymerase epsilon catalytic subunit A [K02324; EC 2.7.7.7]
  100257823: DNA polymerase epsilon subunit B isoform X1 [K02325; EC 2.7.7.7]
  100262207: DNA polymerase II subunit B4 isoform X2 [K02326; EC 2.7.7.7]
  100248466: proliferating cell nuclear antigen [K04802]
  100260468: proliferating cell nuclear antigen [K04802]
  100249625: replication factor C subunit 1 [K10754]
  100245502: replication factor C subunit 4 [K10755]
  100246202: replication factor C subunit 2 [K10755]
  100247946: replication factor C subunit 3 [K10756]
  100265748: uncharacterized protein LOC100265748 [K10756]
  100266082: replication factor C subunit 3 [K10756]
  100852980: uncharacterized protein LOC100852980 isoform X1 [K10756]
  104882319: replication factor C subunit 3 [K10756]
  100242559: flap endonuclease 1 isoform X2 [K04799; EC 3.1.-.-]
  100256907: DNA ligase 1 [K10747; EC 6.5.1.1, 6.5.1.6, 6.5.1.7]
  100261209: formamidopyrimidine-DNA glycosylase isoform X1 [K10563; EC 3.2.2.23, 4.2.99.18]
  100243712: alkylbase DNA glycosidase-like protein mag2 [K01247; EC 3.2.2.21]
  100252980: DNA-3-methyladenine glycosylase 1 [K01247; EC 3.2.2.21]
  100852509: DNA-3-methyladenine glycosylase 1 [K01247; EC 3.2.2.21]
  100249617: uncharacterized protein LOC100249617 [K01246; EC 3.2.2.20]
  100250686: uncharacterized protein LOC100250686 [K01246; EC 3.2.2.20]
  100256507: uncharacterized protein LOC100256507 [K01246; EC 3.2.2.20]
  100258710: uncharacterized protein LOC100258710 [K01246; EC 3.2.2.20]
  100267363: uncharacterized protein LOC100267363 isoform X2 [K01246; EC 3.2.2.20]
  100257338: DNA-(apurinic or apyrimidinic site) endonuclease, chloroplastic isoform X2 [K01142; EC 3.1.11.2]
  100257153: DNA polymerase I B, chloroplastic/mitochondrial [K02335; EC 2.7.7.7]
